LOC101493667 targets
Cicer arietinum, PlantRegMap

Product: uncharacterized LOC101493667
Method: promoter motif matches that lie in conserved elements or pass the FunTFBS conservation filter

Targets with a functional binding site (FunTFBS) (258):
LOC101503268 LOC101497422 LOC101509536 LOC101514374 LOC101491279 LOC101503746 LOC101511166 LOC101496450 LOC101508023 LOC101509241 TRNAV-AAC LOC101496090 LOC101509129 LOC101491856 LOC105851123 TRNAK-UUU LOC101512723 LOC101506688 LOC101509748 LOC101504748 LOC105852230 LOC101505494 LOC101512002 LOC101506321 LOC101515711
LOC101514408 LOC101505640 LOC101505526 LOC101488353 LOC101513913 LOC101491032 TRNAS-GCU LOC101504786 LOC101493436 LOC101501192 LOC101513233 LOC101496984 LOC101512637 LOC101497624 LOC101506965 LOC101495246 LOC101493105 LOC105852305 LOC101489342 LOC101505098 LOC101508883 LOC101490739 LOC101509750 LOC101507366 LOC101492555
LOC101511321 LOC101506424 LOC101505413 LOC101495280 LOC101502054 LOC101513767 LOC101490954 LOC101503102 LOC101513687 LOC101514864 LOC101507612 LOC101497098 LOC101505670 LOC101506059 LOC101512669 LOC101510201 LOC105852522 LOC101503495 LOC101508722 LOC101513896 LOC105851348 LOC101514575 LOC101508710 LOC101498969 LOC105851842
LOC101511642 LOC101493635 LOC101488883 LOC101491215 LOC101489627 LOC105851625 LOC101499821 LOC101511706 LOC101497088 LOC101497315 LOC101510114 LOC101503498 LOC101500118 LOC101492541 LOC101515279 LOC101500127 LOC101506529 TRNAM-CAU LOC101503493 LOC101506215 LOC101496094 LOC101506052 LOC101513442 LOC101513585 LOC101494794
LOC101488517 LOC101509226 TRNAD-GUC LOC101501301 LOC101507685 LOC101513569 LOC101502696 LOC101512699 LOC101500969 LOC101488301 LOC101509278 LOC101496219 LOC101510390 LOC101505535 LOC101502312 LOC101507556 LOC101511298 LOC101505163 LOC101511021 LOC101497886 LOC101511502 LOC101512161 LOC101495216 LOC101506642 LOC101497210
LOC105852154 LOC101499135 LOC101496365 LOC101511755 LOC101489072 LOC101493167 LOC101494601 LOC101509325 LOC101500479 LOC105851696 LOC101494487 LOC101512516 LOC101509763 LOC101496233 LOC101489566 LOC105852321 LOC101496989 LOC101488621 LOC101504589 LOC101513365 LOC101504404 LOC101515776 LOC101497666 LOC101513864 LOC101500329
LOC101502896 LOC101496409 LOC101503444 LOC105852844 LOC101504264 LOC101505168 LOC101504344 LOC101509049 LOC101493494 LOC101488441 LOC101506676 LOC101504371 LOC101492419 LOC105853069 LOC101510934 LOC101500176 LOC101491343 LOC105852884 LOC101490139 LOC101498342 LOC105851863 LOC105852380 LOC101507492 LOC101490289 LOC105852952
LOC101513976 LOC101502386 LOC101507176 LOC105851626 LOC101510772 LOC101513765 LOC101499774 LOC101505220 LOC101489292 LOC101514451 LOC101490808 LOC101502724 LOC101489573 LOC101490259 LOC101498285 LOC101497037 LOC101507851 LOC101499903 LOC101489733 LOC101509788 LOC101490966 LOC101495582 LOC101503595 LOC101500691 LOC101504048
LOC101497222 LOC101509680 LOC101495133 LOC101506487 LOC101490573 LOC105851913 LOC101501834 LOC101506857 LOC101505624 LOC101498759 LOC101512849 LOC101502490 LOC101508419 LOC101513159 LOC101493406 LOC101502372 LOC101500032 LOC101507409 LOC101488363 LOC101495834 LOC101501666 LOC101506157 LOC101508816 LOC101500648 LOC101492573
LOC101504824 LOC101494733 LOC101509018 LOC101511132 LOC101501832 LOC101497382 LOC101507647 LOC101504278 LOC105852584 LOC105852413 LOC101504405 LOC101513357 LOC101497487 LOC105853133 LOC101507260 LOC101492288 HP3 LOC101513757 LOC101506742 LOC101492096 LOC105852313 LOC101514793 LOC101500767 LOC101499953 LOC101506146
LOC101506294 LOC101511024 LOC101515472 LOC101498485 LOC101491846 LOC101495499 LOC101504639 LOC101509720

Targets with a motif in a conserved element (387):
CiarC_r003, CiarC_r004, CYP73, LOC101488533, LOC101488659, LOC101488755, LOC101488788, LOC101488792, LOC101488854, LOC101488907, LOC101489018, LOC101489022, LOC101489193, LOC101489217, LOC101489254, LOC101489379, LOC101489595, LOC101489642, LOC101489772, LOC101489781, LOC101489831, LOC101490099, LOC101490171, LOC101490189, LOC101490202,
LOC101490237, LOC101490326, LOC101490399, LOC101490408, LOC101490517, LOC101490659, LOC101490705, LOC101490730, LOC101490765, LOC101490811, LOC101490835, LOC101490992, LOC101491023, LOC101491063, LOC101491155, LOC101491222, LOC101491269, LOC101491379, LOC101491491, LOC101491655, LOC101491838, LOC101492165, LOC101492251, LOC101492333, LOC101492352,
LOC101492401, LOC101492519, LOC101492520, LOC101492549, LOC101492550, LOC101492649, LOC101492692, LOC101492759, LOC101492903, LOC101492904, LOC101492944, LOC101492947, LOC101492979, LOC101493023, LOC101493207, LOC101493218, LOC101493465, LOC101493485, LOC101493587, LOC101493733, LOC101493737, LOC101493917, LOC101493955, LOC101494174, LOC101494238,
LOC101494313, LOC101494376, LOC101494576, LOC101494586, LOC101494614, LOC101494664, LOC101494695, LOC101494698, LOC101494824, LOC101494835, LOC101494846, LOC101494847, LOC101494865, LOC101494932, LOC101494933, LOC101494956, LOC101495135, LOC101495136, LOC101495160, LOC101495207, LOC101495208, LOC101495214, LOC101495286, LOC101495306, LOC101495317,
LOC101495346, LOC101495407, LOC101495522, LOC101495599, LOC101495612, LOC101495628, LOC101495669, LOC101495670, LOC101495790, LOC101495896, LOC101495927, LOC101496074, LOC101496288, LOC101496352, LOC101496360, LOC101496427, LOC101496567, LOC101496737, LOC101496856, LOC101496875, LOC101497019, LOC101497236, LOC101497241, LOC101497257, LOC101497418,
LOC101497655, LOC101498035, LOC101498148, LOC101498299, LOC101498321, LOC101498512, LOC101498579, LOC101498624, LOC101498636, LOC101498708, LOC101498757, LOC101498776, LOC101498917, LOC101498992, LOC101499031, LOC101499074, LOC101499173, LOC101499450, LOC101499661, LOC101499883, LOC101499896, LOC101499910, LOC101499922, LOC101500008, LOC101500159,
LOC101500251, LOC101500285, LOC101500354, LOC101500379, LOC101500469, LOC101500515, LOC101500525, LOC101500550, LOC101500628, LOC101500803, LOC101500907, LOC101500923, LOC101501021, LOC101501056, LOC101501132, LOC101501151, LOC101501156, LOC101501285, LOC101501463, LOC101501512, LOC101501532, LOC101501561, LOC101501663, LOC101501795, LOC101501811,
LOC101501911, LOC101501982, LOC101502107, LOC101502150, LOC101502242, LOC101502359, LOC101502397, LOC101502416, LOC101502497, LOC101502501, LOC101502554, LOC101502637, LOC101502682, LOC101502887, LOC101502970, LOC101503126, LOC101503140, LOC101503142, LOC101503383, LOC101503386, LOC101503411, LOC101503700, LOC101503743, LOC101503778, LOC101503928,
LOC101504178, LOC101504196, LOC101504249, LOC101504477, LOC101504587, LOC101504716, LOC101504872, LOC101504894, LOC101504896, LOC101505052, LOC101505154, LOC101505193, LOC101505248, LOC101505338, LOC101505343, LOC101505367, LOC101505371, LOC101505372, LOC101505470, LOC101505520, LOC101505628, LOC101505725, LOC101505792, LOC101505866, LOC101505976,
LOC101506062, LOC101506387, LOC101506518, LOC101506546, LOC101506594, LOC101506597, LOC101506612, LOC101506648, LOC101506669, LOC101506694, LOC101506730, LOC101506798, LOC101506895, LOC101507112, LOC101507375, LOC101507415, LOC101507434, LOC101507532, LOC101507599, LOC101507618, LOC101507683, LOC101507809, LOC101507835, LOC101507998, LOC101508025,
LOC101508075, LOC101508208, LOC101508361, LOC101508426, LOC101508472, LOC101508550, LOC101508685, LOC101508712, LOC101508861, LOC101508867, LOC101509095, LOC101509197, LOC101509220, LOC101509320, LOC101509449, LOC101509500, LOC101509534, LOC101509544, LOC101509843, LOC101509939, LOC101509951, LOC101510056, LOC101510059, LOC101510174, LOC101510591,
LOC101510700, LOC101510721, LOC101510757, LOC101510771, LOC101510944, LOC101510958, LOC101511015, LOC101511210, LOC101511226, LOC101511301, LOC101511490, LOC101511571, LOC101511905, LOC101511934, LOC101511952, LOC101512075, LOC101512129, LOC101512134, LOC101512171, LOC101512189, LOC101512254, LOC101512288, LOC101512294, LOC101512331, LOC101512397,
LOC101512420, LOC101512478, LOC101512551, LOC101512651, LOC101512983, LOC101513120, LOC101513189, LOC101513213, LOC101513217, LOC101513263, LOC101513341, LOC101513399, LOC101513866, LOC101513868, LOC101513876, LOC101513892, LOC101513988, LOC101514011, LOC101514069, LOC101514139, LOC101514189, LOC101514218, LOC101514376, LOC101514475, LOC101514480,
LOC101514667, LOC101514900, LOC101514911, LOC101515029, LOC101515063, LOC101515152, LOC101515261, LOC101515391, LOC101515454, LOC101515708, LOC101515737, LOC101515761, LOC105851060, LOC105851086, LOC105851145, LOC105851161, LOC105851218, LOC105851231, LOC105851250, LOC105851254, LOC105851350, LOC105851429, LOC105851522, LOC105851647, LOC105851651,
LOC105851804, LOC105851814, LOC105851833, LOC105851902, LOC105852014, LOC105852280, LOC105852294, LOC105852296, LOC105852372, LOC105852666, LOC105852674, LOC105852764, LOC105852837, LOC105852838, LOC105852840, LOC105852843, LOC105852854, LOC105852857, NAC5, petA, psbC, rps12, rps19, TRNAE-CUC, TRNAN-GUU,
TRNAP-AGG, TRNAP-CGG, TRNAP-UGG, TRNAQ-UUG, TRNAR-ACG, TRNAT-AGU, TRNAT-CGU, TRNAW-CCA, TRNAY-GUA, trnI-GAU, trnN-GUU, trnR-ACG
